Organism: Dyella tabacisoli. Proteins placed by automatic annotation (unreviewed entries).

Sub-pathway: malonyl-CoA from acetyl-CoA
Step 1 of 1: biotin carboxylase (EC 6.3.4.14). Genes: accC (DVJ77_08540, A0A369UUS5)
  N(6)-biotinyl-L-lysyl-[protein] + hydrogencarbonate + ATP = N(6)-carboxybiotinyl-L-lysyl-[protein] + ADP + phosphate + H(+) [RHEA:13501]
Step 1 of 1: acetyl-CoA carboxytransferase (EC 2.1.3.15). Genes: accA (DVJ77_10770, A0A369ULL0), accD (DVJ77_02155, A0A369UUK4)
  N(6)-carboxybiotinyl-L-lysyl-[protein] + acetyl-CoA = N(6)-biotinyl-L-lysyl-[protein] + malonyl-CoA [RHEA:54728]

Pathway: malonyl-CoA biosynthesis (lipid metabolism) in Dyella tabacisoli.
